Pathway: Lysine biosynthesis - Kaistia sp. 32K
KEGG pathway kai00300
Organism: Kaistia sp. 32K (Prokaryotes > Bacteria > Alphaproteobacteria > Kaistia)
Genes are placed on KEGG's reference pathway by orthology. The organism may not use every step.
Class: Metabolism > Amino acid metabolism

Lysine biosynthesis, succinyl-DAP pathway, aspartate => lysine (module M00016, complete in this genome)
1) L-Aspartate => 4-Phospho-L-aspartate. ATP + L-Aspartate <=> ADP + 4-Phospho-L-aspartate (R00480, EC 2.7.2.4). Catalysed by aspartate kinase: K32_37240.
2) 4-Phospho-L-aspartate => L-Aspartate 4-semialdehyde. L-Aspartate 4-semialdehyde + Orthophosphate + NADP+ <=> 4-Phospho-L-aspartate + NADPH + H+ (R02291, EC 1.2.1.11). Catalysed by aspartate-semialdehyde dehydrogenase: asd (K32_39920).
3) L-Aspartate 4-semialdehyde => (2S,4S)-4-Hydroxy-2,3,4,5-tetrahydrodipicolinate. L-Aspartate 4-semialdehyde + Pyruvate <=> (2S,4S)-4-Hydroxy-2,3,4,5-tetrahydrodipicolinate + H2O (R10147, EC 4.3.3.7). Catalysed by 4-hydroxy-tetrahydrodipicolinate synthase: K32_09770, dapA_1 (K32_17560), dapA_2 (K32_30360), K32_46950.
4) (2S,4S)-4-Hydroxy-2,3,4,5-tetrahydrodipicolinate => 2,3,4,5-Tetrahydrodipicolinate. 2,3,4,5-Tetrahydrodipicolinate + NAD+ + H2O <=> (2S,4S)-4-Hydroxy-2,3,4,5-tetrahydrodipicolinate + NADH + H+ (R04198, EC 1.17.1.8). Catalysed by 4-hydroxy-tetrahydrodipicolinate reductase: dapB (K32_44680). Alternatively: 2,3,4,5-Tetrahydrodipicolinate + NADP+ + H2O <=> (2S,4S)-4-Hydroxy-2,3,4,5-tetrahydrodipicolinate + NADPH + H+ (R04199, EC 1.17.1.8). Catalysed by 4-hydroxy-tetrahydrodipicolinate reductase: dapB.
5) 2,3,4,5-Tetrahydrodipicolinate => N-Succinyl-2-L-amino-6-oxoheptanedioate. Succinyl-CoA + 2,3,4,5-Tetrahydrodipicolinate + H2O <=> CoA + N-Succinyl-2-L-amino-6-oxoheptanedioate (R04365, EC 2.3.1.117). Catalysed by 2,3,4,5-tetrahydropyridine-2,6-dicarboxylate N-succinyltransferase: dapD (K32_48190).
6) N-Succinyl-2-L-amino-6-oxoheptanedioate <=> N-Succinyl-LL-2,6-diaminoheptanedioate. N-Succinyl-LL-2,6-diaminoheptanedioate + 2-Oxoglutarate <=> N-Succinyl-2-L-amino-6-oxoheptanedioate + L-Glutamate (R04475, EC 2.6.1.17). Catalysed by acetylornithine/N-succinyldiaminopimelate aminotransferase: argD (K32_02590); N-succinyldiaminopimelate aminotransferase: K32_13660.
7) N-Succinyl-LL-2,6-diaminoheptanedioate => LL-2,6-Diaminoheptanedioate. N-Succinyl-LL-2,6-diaminoheptanedioate + H2O <=> Succinate + LL-2,6-Diaminoheptanedioate (R02734, EC 3.5.1.18). Catalysed by succinyl-diaminopimelate desuccinylase: K32_21710, dapE (K32_48180).
8) LL-2,6-Diaminoheptanedioate <=> meso-2,6-Diaminoheptanedioate (R02735, EC 5.1.1.7). Catalysed by diaminopimelate epimerase: dapF (K32_43430).
9) meso-2,6-Diaminoheptanedioate => L-Lysine. meso-2,6-Diaminoheptanedioate <=> L-Lysine + CO2 (R00451, EC 4.1.1.20). Catalysed by diaminopimelate decarboxylase: lysA (K32_39500).

Further reactions
meso-2,6-Diaminoheptanedioate => UDP-N-acetylmuramoyl-L-alanyl-gamma-D-glutamyl-meso-2,6-diaminopimelate. ATP + UDP-N-acetylmuramoyl-L-alanyl-D-glutamate + meso-2,6-Diaminoheptanedioate <=> ADP + Orthophosphate + UDP-N-acetylmuramoyl-L-alanyl-gamma-D-glutamyl-meso-2,6-diaminopimelate (R02788, EC 6.3.2.13). Catalysed by UDP-N-acetylmuramoyl-L-alanyl-D-glutamate--2,6-diaminopimelate ligase: murE (K32_30530).
UDP-N-acetylmuramoyl-L-alanyl-gamma-D-glutamyl-meso-2,6-diaminopimelate => UDP-N-acetylmuramoyl-L-alanyl-D-glutamyl-6-carboxy-L-lysyl-D-alanyl-D-alanine. ATP + UDP-N-acetylmuramoyl-L-alanyl-gamma-D-glutamyl-meso-2,6-diaminopimelate + D-Alanyl-D-alanine <=> ADP + Orthophosphate + UDP-N-acetylmuramoyl-L-alanyl-D-glutamyl-6-carboxy-L-lysyl-D-alanyl-D-alanine (R04617, EC 6.3.2.10). Catalysed by UDP-N-acetylmuramoyl-tripeptide--D-alanyl-D-alanine ligase: murF (K32_30520).
L-Homoserine <=> L-Aspartate 4-semialdehyde. L-Homoserine + NAD+ <=> L-Aspartate 4-semialdehyde + NADH + H+ (R01773, EC 1.1.1.3). Catalysed by homoserine dehydrogenase: K32_22070.
L-Homoserine <=> L-Aspartate 4-semialdehyde. L-Homoserine + NADP+ <=> L-Aspartate 4-semialdehyde + NADPH + H+ (R01775, EC 1.1.1.3). Catalysed by homoserine dehydrogenase: K32_22070.

Modules complete in this genome
Lysine biosynthesis, succinyl-DAP pathway, aspartate => lysine (M00016)
